Clusters of the STRING functional association network
Organism: Gossypium raimondii

AAA-type ATPase, N-terminal domain, and Golgi medial cisterna: A0A0D2NYT9, A0A0D2QQ52, A0A0D2R222, A0A0D2T1U7, A0A0D2UDW2
Defense response to Gram-negative bacterium, and Receptor-like kinase WAK-like: A0A0D2NYA0, A0A0D2Q2I2, A0A0D2QFS6, A0A0D2TYH7, A0A0D2VCC8
Mixed, incl. Agglutinin domain, and FBD domain: A0A0D2LSP8, A0A0D2N6I0, A0A0D2N730, A0A0D2NDQ2, A0A0D2P1X3, A0A0D2P6V2, A0A0D2P9E6, A0A0D2PTA4, A0A0D2PXS2, A0A0D2PZQ1, A0A0D2Q3Q4, A0A0D2Q8L0, A0A0D2Q9T2, A0A0D2QAA2, A0A0D2QD86, A0A0D2QGC0, A0A0D2QKF6, A0A0D2QM00, A0A0D2QQ35, A0A0D2QZB5, A0A0D2R1U4, A0A0D2R3V4, A0A0D2R4S6, A0A0D2R5S2, A0A0D2R7F2, A0A0D2RDN8, A0A0D2RDS0, A0A0D2RDT0, A0A0D2RG76, A0A0D2RH24, A0A0D2RK54, A0A0D2RQ30, A0A0D2RWU6, A0A0D2RXT6, A0A0D2RZV2, A0A0D2S2X4, A0A0D2S3J7, A0A0D2S9A4, A0A0D2S9C5, A0A0D2SBB7, A0A0D2SBI8, A0A0D2SH46, A0A0D2SL09, A0A0D2SRB8, A0A0D2T1P3, A0A0D2TCQ1, A0A0D2TGJ0, A0A0D2TII1, A0A0D2TIL5, A0A0D2TMB0, A0A0D2TYM5, A0A0D2TZQ4, A0A0D2TZS7, A0A0D2U2C5, A0A0D2U2M5, A0A0D2U3L3, A0A0D2U995, A0A0D2UUJ8, A0A0D2V2K9
Mixed, incl. Agglutinin domain, and FBD domain: A0A0D2LSP8, A0A0D2N6I0, A0A0D2N730, A0A0D2NDQ2, A0A0D2P1X3, A0A0D2P6V2, A0A0D2PXS2, A0A0D2Q3Q4, A0A0D2Q8L0, A0A0D2Q9T2, A0A0D2QAA2, A0A0D2QD86, A0A0D2QKF6, A0A0D2R1U4, A0A0D2R4S6, A0A0D2R5S2, A0A0D2R7F2, A0A0D2RDN8, A0A0D2RDS0, A0A0D2RDT0, A0A0D2RG76, A0A0D2RQ30, A0A0D2RXT6, A0A0D2RZV2, A0A0D2S2X4, A0A0D2S3J7, A0A0D2S9A4, A0A0D2S9C5, A0A0D2SBB7, A0A0D2SBI8, A0A0D2SH46, A0A0D2SL09, A0A0D2SRB8, A0A0D2T1P3, A0A0D2TCQ1, A0A0D2TGJ0, A0A0D2TIL5, A0A0D2TMB0, A0A0D2TYM5, A0A0D2TZQ4, A0A0D2U2C5, A0A0D2U2M5, A0A0D2U3L3, A0A0D2U995, A0A0D2V2K9
Mixed, incl. FBD domain, and Mannan synthase activity: A0A0D2LSP8, A0A0D2NDQ2, A0A0D2P1X3, A0A0D2P6V2, A0A0D2Q8L0, A0A0D2QD86, A0A0D2QKF6, A0A0D2R1U4, A0A0D2RDN8, A0A0D2RG76, A0A0D2RXT6, A0A0D2RZV2, A0A0D2S2X4, A0A0D2S9A4, A0A0D2SBB7, A0A0D2SBI8, A0A0D2SL09, A0A0D2SRB8, A0A0D2T1P3, A0A0D2TCQ1, A0A0D2TGJ0, A0A0D2TIL5, A0A0D2TMB0, A0A0D2TZQ4, A0A0D2U2C5, A0A0D2U2M5, A0A0D2V2K9
Mixed, incl. Mannan synthase activity, and Domain in FBox and BRCT domain containing plant proteins: A0A0D2P1X3, A0A0D2P6V2, A0A0D2QD86, A0A0D2QKF6, A0A0D2RDN8, A0A0D2RG76, A0A0D2RZV2, A0A0D2SBI8, A0A0D2SL09, A0A0D2T1P3, A0A0D2TCQ1, A0A0D2TGJ0, A0A0D2TMB0, A0A0D2TZQ4, A0A0D2U2C5, A0A0D2V2K9
Mannan synthase activity, and Domain in FBox and BRCT domain containing plant proteins: A0A0D2P1X3, A0A0D2P6V2, A0A0D2QKF6, A0A0D2RDN8, A0A0D2SBI8, A0A0D2T1P3, A0A0D2TCQ1, A0A0D2TMB0, A0A0D2TZQ4, A0A0D2U2C5, A0A0D2V2K9
Mixed, incl. Cellulose synthase, and Heavy metal-associated isoprenylated plant protein 4/7/8/17/18/19: A0A0D2P1X3, A0A0D2P6V2, A0A0D2QKF6, A0A0D2SBI8, A0A0D2U2C5, A0A0D2V2K9
Mixed, incl. Domain of unknown function DUF1664, and Glycosyl transferase family group 2: A0A0D2QD86, A0A0D2RG76, A0A0D2RZV2, A0A0D2SL09, A0A0D2TGJ0
Mixed, incl. FBD, and Kelch motif: A0A0D2LSP8, A0A0D2NDQ2, A0A0D2Q8L0, A0A0D2R1U4, A0A0D2RXT6, A0A0D2S2X4, A0A0D2S9A4, A0A0D2SBB7, A0A0D2SRB8, A0A0D2TIL5, A0A0D2U2M5
FBD, and Protein OCTOPUS-like: A0A0D2R1U4, A0A0D2RXT6, A0A0D2S9A4, A0A0D2SBB7, A0A0D2SRB8
Mixed, incl. Agglutinin domain, and Protein of unknown function DUF724: A0A0D2PXS2, A0A0D2Q3Q4, A0A0D2Q9T2, A0A0D2QAA2, A0A0D2R4S6, A0A0D2R5S2, A0A0D2R7F2, A0A0D2RDS0, A0A0D2RDT0, A0A0D2RQ30, A0A0D2S3J7, A0A0D2S9C5, A0A0D2SH46, A0A0D2TYM5, A0A0D2U3L3, A0A0D2U995
Mixed, incl. Protein of unknown function DUF724, and Agglutinin domain: A0A0D2Q9T2, A0A0D2R4S6, A0A0D2S3J7, A0A0D2S9C5, A0A0D2SH46, A0A0D2TYM5, A0A0D2U3L3
LOTUS-like domain, and Mitochondrial RNA processing: A0A0D2PXS2, A0A0D2Q3Q4, A0A0D2QAA2, A0A0D2R5S2, A0A0D2U995
Mixed, incl. Protein EMSY-LIKE, plant, and AAA domain: A0A0D2PZQ1, A0A0D2QGC0, A0A0D2QM00, A0A0D2QQ35, A0A0D2QZB5, A0A0D2R3V4, A0A0D2RH24, A0A0D2RK54, A0A0D2RWU6, A0A0D2TII1
Mixed, incl. Protein EMSY-LIKE, plant, and AAA domain: A0A0D2PZQ1, A0A0D2QM00, A0A0D2QQ35, A0A0D2QZB5, A0A0D2RK54
Mixed, incl. F-box associated domain, type 3, and Modified RING finger domain: A0A0D2QGC0, A0A0D2R3V4, A0A0D2RH24, A0A0D2RWU6, A0A0D2TII1
Mixed, incl. SBP domain, and B3 domain-containing transcription factor LEC2-like: A0A0D2LZ04, A0A0D2MKI1, A0A0D2NAR5, A0A0D2NPR2, A0A0D2P0W9, A0A0D2P244, A0A0D2PTT3, A0A0D2PU46, A0A0D2PYY7, A0A0D2Q216, A0A0D2QI58, A0A0D2QR39, A0A0D2R1X6, A0A0D2R306, A0A0D2R701, A0A0D2R725, A0A0D2R7W6, A0A0D2R897, A0A0D2RYH6, A0A0D2RZM3, A0A0D2S2Z6, A0A0D2SFP0, A0A0D2SI93, A0A0D2SK60, A0A0D2SNP9, A0A0D2SZG7, A0A0D2T0D6, A0A0D2TRB8, A0A0D2TSG4, A0A0D2U4F5, A0A0D2UK38, A0A0D2URK3, A0A0D2VRS8
Mixed, incl. Negative regulation of hormone metabolic process, and B3 domain-containing transcription factor LEC2-like: A0A0D2LZ04, A0A0D2MKI1, A0A0D2NAR5, A0A0D2NPR2, A0A0D2PU46, A0A0D2Q216, A0A0D2QI58, A0A0D2QR39, A0A0D2R897, A0A0D2RYH6, A0A0D2S2Z6, A0A0D2SI93, A0A0D2SNP9, A0A0D2SZG7, A0A0D2TRB8, A0A0D2TSG4, A0A0D2U4F5, A0A0D2UK38, A0A0D2URK3, A0A0D2VRS8
B3 domain-containing transcription factor LEC2-like, and SBP domain: A0A0D2LZ04, A0A0D2MKI1, A0A0D2Q216, A0A0D2QI58, A0A0D2R897, A0A0D2RYH6, A0A0D2SI93, A0A0D2SNP9, A0A0D2SZG7, A0A0D2TRB8, A0A0D2U4F5, A0A0D2URK3
Negative regulation of hormone metabolic process, and B3 domain-containing transcription factor LEC2-like: A0A0D2LZ04, A0A0D2MKI1, A0A0D2SI93, A0A0D2SZG7, A0A0D2TRB8
Mixed, incl. Shugoshin, plant, and Negative regulation of hormone metabolic process: A0A0D2NAR5, A0A0D2NPR2, A0A0D2QR39, A0A0D2S2Z6, A0A0D2UK38
Mostly uncharacterized, incl. CCAAT/enhancer-binding protein C/EBP, and Bromodomain, conserved site: A0A0D2P244, A0A0D2PTT3, A0A0D2PYY7, A0A0D2R306, A0A0D2R701, A0A0D2R725, A0A0D2R7W6, A0A0D2RZM3, A0A0D2SFP0, A0A0D2SK60, A0A0D2T0D6
Mixed, incl. Bromodomain, conserved site, and NuA4 histone acetyltransferase complex: A0A0D2PYY7, A0A0D2R701, A0A0D2R725, A0A0D2R7W6, A0A0D2SFP0, A0A0D2T0D6
Mostly uncharacterized, incl. ELYS-like domain, and Domain of unknown function DUF547: A0A0D2M1C8, A0A0D2M906, A0A0D2N3E0, A0A0D2NMY6, A0A0D2P354, A0A0D2PT15, A0A0D2PX98, A0A0D2Q224, A0A0D2Q503, A0A0D2Q9J8, A0A0D2QEF9, A0A0D2QGV5, A0A0D2QTB0, A0A0D2QTI7, A0A0D2R462, A0A0D2REU2, A0A0D2RKY6, A0A0D2RML7, A0A0D2RVG4, A0A0D2S8J1, A0A0D2SKQ9, A0A0D2SSH0, A0A0D2SVH1, A0A0D2T9G1, A0A0D2TEZ0, A0A0D2TNZ6, A0A0D2UA28, A0A0D2UDK4, A0A0D2UFZ3, A0A0D2UMW9, A0A0D2UR99, A0A0D2V556, A0A0D2VG79
Mixed, incl. Domain of unknown function DUF547, and MYB-CC type transfactor, LHEQLE motif: A0A0D2M1C8, A0A0D2N3E0, A0A0D2NMY6, A0A0D2PX98, A0A0D2Q224, A0A0D2QEF9, A0A0D2QGV5, A0A0D2QTI7, A0A0D2R462, A0A0D2REU2, A0A0D2RML7, A0A0D2RVG4, A0A0D2SKQ9, A0A0D2SSH0, A0A0D2SVH1, A0A0D2TNZ6, A0A0D2UA28, A0A0D2UDK4, A0A0D2UFZ3, A0A0D2UMW9, A0A0D2UR99, A0A0D2V556, A0A0D2VG79
Mixed, incl. Domain of unknown function DUF547, and Phosphoenolpyruvate carboxykinase: A0A0D2N3E0, A0A0D2NMY6, A0A0D2PX98, A0A0D2Q224, A0A0D2QEF9, A0A0D2QTI7, A0A0D2R462, A0A0D2REU2, A0A0D2RML7, A0A0D2RVG4, A0A0D2SKQ9, A0A0D2SSH0, A0A0D2TNZ6, A0A0D2UFZ3, A0A0D2UR99, A0A0D2V556, A0A0D2VG79
Mixed, incl. MYB-CC type transfactor, LHEQLE motif, and Domain of unknown function DUF632: A0A0D2NMY6, A0A0D2Q224, A0A0D2QEF9, A0A0D2QTI7, A0A0D2REU2, A0A0D2RML7, A0A0D2RVG4, A0A0D2SKQ9, A0A0D2SSH0, A0A0D2TNZ6, A0A0D2VG79
Mixed, incl. UDP-glycosyltransferase family, conserved site, and Manganese ion binding: A0A0D2QTI7, A0A0D2REU2, A0A0D2RVG4, A0A0D2SKQ9, A0A0D2SSH0
U2 snRNP, and snRNA binding: A0A0D2M9Q4, A0A0D2MP29, A0A0D2NAV0, A0A0D2NKH1, A0A0D2NM49, A0A0D2NST6, A0A0D2P848, A0A0D2PG39, A0A0D2PM64, A0A0D2PTG6, A0A0D2QAL8, A0A0D2QB72, A0A0D2QDZ1, A0A0D2QU45, A0A0D2QUK3, A0A0D2QX25, A0A0D2QZJ8, A0A0D2QZV8, A0A0D2R365, A0A0D2R526, A0A0D2RCM7, A0A0D2RK37, A0A0D2RXZ1, A0A0D2S491, A0A0D2S6M5, A0A0D2S775, A0A0D2SKB1, A0A0D2SRA0, A0A0D2SXP9, A0A0D2SYJ8, A0A0D2T094, A0A0D2T0E9, A0A0D2T5H4, A0A0D2TDX4, A0A0D2TG25, A0A0D2TGA0, A0A0D2TS69, A0A0D2UF68, A0A0D2UPE3, A0A0D2USZ5, A0A0D2UXQ2, A0A0D2V0B0, A0A0D2V1V5, A0A0D2V351, A0A0D2VC30, A0A0D2VIF4, A0A0D2VIQ3
U2 snRNP, and snRNA binding: A0A0D2M9Q4, A0A0D2MP29, A0A0D2NAV0, A0A0D2NM49, A0A0D2NST6, A0A0D2P848, A0A0D2PG39, A0A0D2PM64, A0A0D2PTG6, A0A0D2QAL8, A0A0D2QB72, A0A0D2QDZ1, A0A0D2QU45, A0A0D2QUK3, A0A0D2QX25, A0A0D2QZJ8, A0A0D2QZV8, A0A0D2R365, A0A0D2R526, A0A0D2RK37, A0A0D2RXZ1, A0A0D2S491, A0A0D2S6M5, A0A0D2S775, A0A0D2SKB1, A0A0D2SRA0, A0A0D2SXP9, A0A0D2SYJ8, A0A0D2T094, A0A0D2T0E9, A0A0D2T5H4, A0A0D2TDX4, A0A0D2TG25, A0A0D2TGA0, A0A0D2TS69, A0A0D2UF68, A0A0D2USZ5, A0A0D2V0B0, A0A0D2V1V5, A0A0D2V351, A0A0D2VIF4, A0A0D2VIQ3
U2 snRNP, and snRNA binding: A0A0D2M9Q4, A0A0D2MP29, A0A0D2NAV0, A0A0D2NM49, A0A0D2NST6, A0A0D2P848, A0A0D2PG39, A0A0D2PTG6, A0A0D2QAL8, A0A0D2QB72, A0A0D2QDZ1, A0A0D2QX25, A0A0D2QZJ8, A0A0D2QZV8, A0A0D2R526, A0A0D2RK37, A0A0D2RXZ1, A0A0D2S491, A0A0D2S6M5, A0A0D2S775, A0A0D2SRA0, A0A0D2SXP9, A0A0D2SYJ8, A0A0D2T094, A0A0D2T0E9, A0A0D2T5H4, A0A0D2TDX4, A0A0D2TG25, A0A0D2TGA0, A0A0D2UF68, A0A0D2USZ5, A0A0D2V1V5, A0A0D2V351, A0A0D2VIF4, A0A0D2VIQ3
ELYS-like domain, and Response to freezing: A0A0D2P354, A0A0D2Q503, A0A0D2RKY6, A0A0D2S8J1, A0A0D2T9G1, A0A0D2TEZ0
U2 snRNP, and SF3A3 domain: A0A0D2NAV0, A0A0D2NST6, A0A0D2PG39, A0A0D2PTG6, A0A0D2QB72, A0A0D2QDZ1, A0A0D2QX25, A0A0D2QZJ8, A0A0D2QZV8, A0A0D2R526, A0A0D2RXZ1, A0A0D2S491, A0A0D2S6M5, A0A0D2SRA0, A0A0D2SYJ8, A0A0D2T094, A0A0D2T0E9, A0A0D2T5H4, A0A0D2TDX4, A0A0D2TG25, A0A0D2TGA0, A0A0D2UF68, A0A0D2USZ5, A0A0D2V1V5, A0A0D2V351, A0A0D2VIF4, A0A0D2VIQ3
Mixed, incl. Mitochondrial termination factor repeats, and Domain of unknown function DUF1664: A0A0D2M5Z7, A0A0D2M602, A0A0D2MXU6, A0A0D2N608, A0A0D2PX06, A0A0D2Q6S2, A0A0D2Q720, A0A0D2QBD9, A0A0D2R7T3, A0A0D2R943, A0A0D2RG94, A0A0D2RYG9, A0A0D2SBA1, A0A0D2TG29, A0A0D2TNP9, A0A0D2TYL0, A0A0D2U0U8, A0A0D2U1J6, A0A0D2UP83, A0A0D2UYH7, A0A0D2VJC4
Mixed, incl. Mitochondrial termination factor repeats, and WW domain: A0A0D2M602, A0A0D2MXU6, A0A0D2Q6S2, A0A0D2Q720, A0A0D2QBD9, A0A0D2R7T3, A0A0D2RYG9, A0A0D2TNP9, A0A0D2TYL0, A0A0D2U0U8, A0A0D2U1J6, A0A0D2UP83, A0A0D2UYH7
Mixed, incl. WW domain, and Acyl-coenzyme A thioesterase 13: A0A0D2M602, A0A0D2Q6S2, A0A0D2Q720, A0A0D2R7T3, A0A0D2RYG9, A0A0D2TYL0, A0A0D2U0U8
Histone demethylase JHDM2-like, and Mitochondrial termination factor repeats: A0A0D2N608, A0A0D2R943, A0A0D2RG94, A0A0D2SBA1, A0A0D2TG29
Mixed, incl. U4 snRNP, and pre-mRNA 5-splice site binding: A0A0D2NAV0, A0A0D2PG39, A0A0D2QB72, A0A0D2QZJ8, A0A0D2R526, A0A0D2T094, A0A0D2T5H4, A0A0D2TDX4, A0A0D2TG25, A0A0D2TGA0, A0A0D2V351
Mixed, incl. Protein of unknown function DUF4666, and Barwin family: A0A0D2MHK3, A0A0D2NAM4, A0A0D2NFA6, A0A0D2NK27, A0A0D2NN29, A0A0D2NS61, A0A0D2NTC5, A0A0D2P679, A0A0D2PJH8, A0A0D2Q6L3, A0A0D2QE77, A0A0D2QFW5, A0A0D2QKD3, A0A0D2QVP6, A0A0D2QZ46, A0A0D2R3H3, A0A0D2S2F3, A0A0D2SB85, A0A0D2SH66, A0A0D2SJG9, A0A0D2SUI5, A0A0D2T3I4, A0A0D2T456, A0A0D2TBQ2, A0A0D2THP1, A0A0D2TIX8, A0A0D2TQG3, A0A0D2U1A6, A0A0D2U4C8, A0A0D2U663, A0A0D2UPM8, A0A0D2UY70, A0A0D2V4R1, A0A0D2V5A8, A0A0D2VA87, A0A0D2VHZ0, A0A0D2W529
